Pathway: Starch and sucrose metabolism - Hoylesella enoeca
KEGG pathway peo00500
Organism: Hoylesella enoeca (Prokaryotes > Bacteria > Bacteroidota > Hoylesella)
Projected from a reference pathway through KEGG orthologs, so not all of it need apply to this organism.
Class: Metabolism > Carbohydrate metabolism

Glycogen degradation, glycogen => glucose-6P (module M00855, complete in this genome)
Step 1: Starch => D-Glucose 1-phosphate. Starch + Orthophosphate <=> Amylose + D-Glucose 1-phosphate (R02111, EC 2.4.1.1). Catalysed by glycogen phosphorylase: AS203_06950; 4-alpha-glucanotransferase: AS203_11275; pullulanase: AS203_11280.
Step 2: D-Glucose 1-phosphate <=> D-Glucose 6-phosphate (R08639, EC 5.4.2.2). Catalysed by phosphoglucomutase: AS203_07845.

Glycogen biosynthesis, glucose-1P => glycogen/starch (module M00854, partly present)
Step 1: D-Glucose 1-phosphate => UDP-glucose. Reaction R00289. No gene is listed for this step.
Step 2: UDP-glucose => Amylose. UDP-glucose + Amylose <=> UDP + Amylose (R00292, EC 2.4.1.11). Catalysed by glycogen synthase: AS203_02240.
Step 3: From the substrate of step 1: D-Glucose 1-phosphate => ADP-glucose. Reaction R00948. No gene is listed for this step.
Step 4: ADP-glucose => Amylose. ADP-glucose + Amylose <=> ADP + Amylose (R02421, EC 2.4.1.21). Catalysed by starch synthase: AS203_05160.
Step 5: Amylose <=> Starch (R02110, EC 2.4.1.18). Catalysed by 1,4-alpha-glucan branching enzyme: AS203_05940.

Further reactions
D-Glucose => D-Glucose 6-phosphate. ATP + D-Glucose <=> ADP + D-Glucose 6-phosphate (R00299, EC 2.7.1.2). Catalysed by glucokinase: AS203_03710, AS203_10350.
D-Glucose 6-phosphate <=> D-Fructose 6-phosphate (R00771, EC 5.3.1.9). Catalysed by glucose-6-phosphate isomerase: AS203_06575.
Cellobiose => D-Glucose. Cellobiose + H2O <=> 2 D-Glucose (R00306, EC 3.2.1.21). Catalysed by beta-glucosidase: AS203_10110, AS203_04375.
Cellodextrin => Cellobiose + D-Glucose. Cellodextrin + (n-2) H2O <=> (n-2) D-Glucose + Cellobiose (R02887, EC 3.2.1.21). Catalysed by beta-glucosidase: AS203_10110, AS203_04375.
Starch => D-Glucose. Starch + H2O <=> D-Glucose + Starch (R01790, EC 3.2.1.3). Catalysed by glucan 1,4-alpha-glucosidase: AS203_00965.
Starch <=> Dextrin + Maltose (R02112, EC 3.2.1.1). Catalysed by alpha-amylase: AS203_00960; alpha-amylase: AS203_02235.
Maltose => D-Glucose + Amylose. Amylose + n D-Glucose <=> n Maltose (R05196, EC 2.4.1.25). Catalysed by 4-alpha-glucanotransferase: AS203_11275.
Dextrin => D-Glucose. Dextrin + H2O <=> D-Glucose + Dextrin (R01791, EC 3.2.1.3). Catalysed by glucan 1,4-alpha-glucosidase: AS203_00965.
Maltodextrin => Maltose. Maltodextrin + H2O <=> Maltose (R11262, EC 3.2.1.1). Catalysed by alpha-amylase: AS203_00960; alpha-amylase: AS203_02235.
D-Fructose => D-Fructose 6-phosphate. ATP + D-Fructose <=> ADP + D-Fructose 6-phosphate (R00760, EC 2.7.1.4). Catalysed by fructokinase: AS203_11330.
beta-D-Glucoside => D-Glucose. beta-D-Glucoside + H2O <=> D-Glucose + ROH (R03527, EC 3.2.1.21). Catalysed by beta-glucosidase: AS203_10110, AS203_04375.

Modules complete in this genome
Glycogen degradation, glycogen => glucose-6P (M00855)
